Organism: Mus musculus (translated from human by orthology)

Regulation collected from pathway and interaction resources:
- Ap1b1 (AP-1 complex subunit beta-1) activates [this gene product] [CA1, Cui2007, Wang; PMID 11050117, 8909539]
- Signalling regulators without a cited paper, each inhibits [this gene product]: Arf1, Arfgap1, Gga3 [Wang]
- Signalling regulators without a cited paper, each activates [this gene product]: Asap1, Git1, Git2, Myb, Src, Ykt6 [Wang]
- Ar (Androgen receptor) regulates transcription of [this gene product] [HTRIdb; PMID 20610535]
- Foxp3 (Forkhead box protein P3) regulates transcription of [this gene product] [HTRIdb; PMID 20554955]
- Binding partners, no direction known: Ap2s1 [CA1, Cui2007, Wang; PMID 1902233, 2912448, 7559550]; Arrb1 [CA1, Cui2007, Wang; PMID 10770944]; Calm1 [CA1, Cui2007, Wang; PMID 7836475]; Caly [IntAct, Lit-BM-17; PMID 16595675]; Egfr [HPRD, InnateDB, SPIKE; PMID 16799092, 17145710]; Hip1 [HPRD, SPIKE; PMID 11889126, 15533940]; Hip1r [HINT, HPRD; PMID 31672988, 35271311, 11889126, 15533940]; Hspa8 [BioGRID, HINT, HPRD, SPIKE; PMID 1975516, 29568061, 35271311, 16189514]; Map1lc3a [SPIKE; PMID 20562859]; Map1lc3b [SPIKE; PMID 20562859]

Target: Clta
Identifier: B1AWD9